A KEGG organism pathway
Organism: Cobetia sp. AM6 (Prokaryotes > Bacteria > other Gammaproteobacteria > Cobetia)
The steps and any description are KEGG's general ones. This genome's genes are matched to them by orthology.

[Reactions]
L-Glutamate => L-Glutamyl 5-phosphate. ATP + L-Glutamate <=> ADP + L-Glutamyl 5-phosphate (R00239, EC 2.7.2.11). Catalysed by glutamate 5-kinase: proB (CLAM6_32970).
L-Glutamyl 5-phosphate => L-Glutamate 5-semialdehyde. L-Glutamate 5-semialdehyde + Orthophosphate + NADP+ <=> L-Glutamyl 5-phosphate + NADPH + H+ (R03313, EC 1.2.1.41). Catalysed by glutamate-5-semialdehyde dehydrogenase: proA (CLAM6_08250).

The pathway described above: Carbapenem biosynthesis - Cobetia sp. AM6
KEGG pathway cobe00332
Class: Metabolism > Biosynthesis of other secondary metabolites
